Pathway: Novobiocin biosynthesis - Vibrio vulnificus 93U204
KEGG pathway vvl00401
Organism: Vibrio vulnificus 93U204 (Prokaryotes > Bacteria > other Gammaproteobacteria > Vibrio)
The steps and any description are KEGG's general ones. This genome's genes are matched to them by orthology.
Class: Metabolism > Biosynthesis of other secondary metabolites

Reactions
- L-Tyrosine <=> 3-(4-Hydroxyphenyl)pyruvate. L-Tyrosine + 2-Oxoglutarate <=> 3-(4-Hydroxyphenyl)pyruvate + L-Glutamate (R00734, EC 2.6.1.1, 2.6.1.57, 2.6.1.9). Catalysed by aspartate aminotransferase: VV93_v1c38350; histidinol-phosphate aminotransferase: VV93_v1c12650; aromatic-amino-acid transaminase: VV93_v1c18630.
- Prephenate => 3-(4-Hydroxyphenyl)pyruvate. Prephenate + NAD+ <=> 3-(4-Hydroxyphenyl)pyruvate + CO2 + NADH + H+ (R01728, EC 1.3.1.12). Catalysed by chorismate mutase / prephenate dehydrogenase: tyrA (VV93_v1c06390).

Compounds on the reference map, across all species
L-Tyrosine; L-Proline; Prephenate; 3-(4-Hydroxyphenyl)pyruvate; Coumermycin A1; Novobiocin; Clorobiocin; 3-Dimethylallyl-4-hydroxyphenylpyruvate; 3-Dimethylallyl-4-hydroxymandelic acid; 3-Dimethylallyl-4-hydroxybenzoate; 3-Dimethylallyl-4-hydroxybenzaldehyde; 3-Dimethylallyl-beta-hydroxy-L-tyrosyl-[pcp]; L-Tyrosyl-[pcp]; beta-Hydroxy-L-tyrosyl-[pcp]; beta-Keto-L-tyrosyl-[pcp]; 2-Hydroxy-beta-keto-L-tyrosyl-[pcp]; 3-Amino-4,7-dihydroxycoumarin; 3-Amino-4,7-dihydroxy-8-chlorocoumarin; L-Prolyl-[pcp]; Chlorobiocic acid; Novclobiocin 105; Novclobiocin 104; Novobiocic acid; Demethyldecarbamoylnovobiocin; Decarbamoylnovobiocin; 3-Methylpyrrole-2,4-dicarboxylic acid; Coumermic acid; Coumermycin D; dTDP-5-dimethyl-L-lyxose; Pyrrole-2-carbonyl-[pcp]; 8-Demethylnovobiocic acid; 5-[[(4,7-Dihydroxy-2-oxo-2H-1-benzopyran-3-yl)amino]carbonyl]-4-methyl-1H-pyrrole-3-carboxylate

Related pathways
- Arginine and proline metabolism; Phenylalanine, tyrosine and tryptophan biosynthesis; Polyketide sugar unit biosynthesis
